MapMan bin: RNA biosynthesis > transcriptional regulation > bZIP  transcription factor superfamily > transcription factor (HY5)
Species: Avicennia marina
Database: MapMan bin assignment (PLAZA 5.0)
Identifier: 15.5.4.3
Parent bin: RNA biosynthesis > transcriptional regulation > bZIP  transcription factor superfamily

Genes assigned to this bin (3):
- MSTRG.14090
- MSTRG.1716
- MSTRG.25997
